Spermidine biosynthesis in Bernardetia litoralis DSM 6794

Class: Amine and polyamine biosynthesis. Proteins placed by automatic annotation (unreviewed entries).

Sub-pathway: spermidine from putrescine
Step 1 of 1: spermidine synthase (EC 2.5.1.16). Genes: speE (Fleli_0874, I4AH96), speH (Fleli_1228, I4AI80)
  S-adenosyl 3-(methylsulfanyl)propylamine + putrescine = S-methyl-5'-thioadenosine + spermidine + H(+) [RHEA:12721]
